7-cyano-7-deazaguanine biosynthesis in Pandoraea communis

Class: Purine metabolism. Proteins placed by automatic annotation (unreviewed entries).

Member: 6-carboxytetrahydropterin synthase (EC 4.1.2.50). Genes: PCO31111_00460 (A0A5E4RYD2), PCO31111_00618 (A0A5E4S7F9)
  7,8-dihydroneopterin 3'-triphosphate + H2O = 6-carboxy-5,6,7,8-tetrahydropterin + triphosphate + acetaldehyde + 2 H(+) [RHEA:27966]
Member: 7-carboxy-7-deazaguanine synthase (EC 4.3.99.3). Genes: queE (PCO31111_00619, A0A5E4S8Z4)
  6-carboxy-5,6,7,8-tetrahydropterin + H(+) = 7-carboxy-7-carbaguanine + NH4(+) [RHEA:27974]
Member: 7-cyano-7-deazaguanine synthase (EC 6.3.4.20). Genes: queC (PCO31111_00620, A0A5E4SAJ3)
  7-carboxy-7-carbaguanine + NH4(+) + 2 ATP = 7-cyano-7-carbaguanine + 2 AMP + 2 diphosphate + 2 H(+) [RHEA:27982]
